Methylglyoxal degradation in Ferrimonas balearica DSM 9799

Class: Secondary metabolite metabolism. Proteins placed by automatic annotation (unreviewed entries).

Sub-pathway: (R)-lactate from methylglyoxal
Step 1 of 2: lactoylglutathione lyase (EC 4.4.1.5). Genes: Fbal_2002 (E1STU2)
  (R)-S-lactoylglutathione = methylglyoxal + glutathione [RHEA:19069]
Step 2 of 2: hydroxyacylglutathione hydrolase (EC 3.1.2.6). Genes: gloB (Fbal_1466, E1SNI6)
  an S-(2-hydroxyacyl)glutathione + H2O = a 2-hydroxy carboxylate + glutathione + H(+) [RHEA:21864]
